# Photosynthesis > photophosphorylation > photosystem II > PS-II complex > component PsbL

Organism: Populus trichocarpa
Source: MapMan bin assignment (PLAZA 5.0)

Genes assigned to this bin (1):
- psbL (photosystem II protein L)

Identifier: 1.1.1.2.6
Parent bin: Photosynthesis > photophosphorylation > photosystem II > PS-II complex
